Phenylalanine, tyrosine and tryptophan biosynthesis - Brucella ceti TE28753-12
KEGG pathway bcee00400
Organism: Brucella ceti TE28753-12 (Prokaryotes > Bacteria > Alphaproteobacteria > Brucella)
The steps and any description are KEGG's general ones. This genome's genes are matched to them by orthology.
Only part of this genome's gene assignments is listed here.
Class: Metabolism > Amino acid metabolism

Shikimate pathway, phosphoenolpyruvate + erythrose-4P => chorismate (module M00022, complete in this genome)
(1) Phosphoenolpyruvate + D-Erythrose 4-phosphate => 2-Dehydro-3-deoxy-D-arabino-heptonate 7-phosphate. Phosphoenolpyruvate + D-Erythrose 4-phosphate + H2O <=> 2-Dehydro-3-deoxy-D-arabino-heptonate 7-phosphate + Orthophosphate (R01826, EC 2.5.1.54). Catalysed by 3-deoxy-7-phosphoheptulonate synthase: V568_101088.
(2) 2-Dehydro-3-deoxy-D-arabino-heptonate 7-phosphate => 3-Dehydroquinate. 2-Dehydro-3-deoxy-D-arabino-heptonate 7-phosphate <=> 3-Dehydroquinate + Orthophosphate (R03083, EC 4.2.3.4). Catalysed by 3-dehydroquinate synthase: V568_100045.
(3) 3-Dehydroquinate <=> 3-Dehydroshikimate. 3-Dehydroquinate <=> 3-Dehydroshikimate + H2O (R03084, EC 4.2.1.10). Catalysed by 3-dehydroquinate dehydratase II: aroQ (V568_101204).
(4) 3-Dehydroshikimate <=> Shikimate. Shikimate + NADP+ <=> 3-Dehydroshikimate + NADPH + H+ (R02413, EC 1.1.1.25). Catalysed by shikimate dehydrogenase: V568_102337.
(5) Shikimate => Shikimate 3-phosphate. ATP + Shikimate <=> ADP + Shikimate 3-phosphate (R02412, EC 2.7.1.71). Catalysed by shikimate kinase: aroK (V568_100044).
(6) Shikimate 3-phosphate <=> 5-O-(1-Carboxyvinyl)-3-phosphoshikimate. Phosphoenolpyruvate + Shikimate 3-phosphate <=> Orthophosphate + 5-O-(1-Carboxyvinyl)-3-phosphoshikimate (R03460, EC 2.5.1.19). Catalysed by 3-phosphoshikimate 1-carboxyvinyltransferase: V568_102186.
(7) 5-O-(1-Carboxyvinyl)-3-phosphoshikimate => Chorismate. 5-O-(1-Carboxyvinyl)-3-phosphoshikimate <=> Chorismate + Orthophosphate (R01714, EC 4.2.3.5). Catalysed by chorismate synthase: V568_101717.

Tryptophan biosynthesis, chorismate => tryptophan (module M00023, partly present)
(1) Chorismate => Anthranilate. Chorismate + Ammonia <=> Anthranilate + Pyruvate + H2O (R00985, EC 4.1.3.27). Catalysed by anthranilate synthase: V568_100495. Alternatively: Chorismate + L-Glutamine <=> Anthranilate + Pyruvate + L-Glutamate (R00986, EC 4.1.3.27). Catalysed by anthranilate synthase: V568_100495.
(2) Anthranilate <=> N-(5-Phospho-D-ribosyl)anthranilate. N-(5-Phospho-D-ribosyl)anthranilate + Diphosphate <=> Anthranilate + 5-Phospho-alpha-D-ribose 1-diphosphate (R01073, EC 2.4.2.18). Catalysed by anthranilate phosphoribosyltransferase: V568_100940.
(3) N-(5-Phospho-D-ribosyl)anthranilate <=> 1-(2-Carboxyphenylamino)-1-deoxy-D-ribulose 5-phosphate (R03509, EC 5.3.1.24). Catalysed by phosphoribosylanthranilate isomerase: V568_102290.
(4) 1-(2-Carboxyphenylamino)-1-deoxy-D-ribulose 5-phosphate <=> Indoleglycerol phosphate. 1-(2-Carboxyphenylamino)-1-deoxy-D-ribulose 5-phosphate <=> Indoleglycerol phosphate + CO2 + H2O (R03508, EC 4.1.1.48). Catalysed by indole-3-glycerol phosphate synthase: V568_100939.
(5) Indoleglycerol phosphate <=> L-Tryptophan. Reaction R02722.

Phenylalanine biosynthesis, chorismate => phenylpyruvate => phenylalanine (module M00024, partly present)
(1) Chorismate <=> Prephenate (R01715, EC 5.4.99.5). Catalysed by chorismate mutase: V568_100241.
(2) Prephenate => Phenylpyruvate. Prephenate <=> Phenylpyruvate + H2O + CO2 (R01373, EC 4.2.1.51). Catalysed by prephenate dehydratase: V568_102172.
(3) Phenylpyruvate <=> L-Phenylalanine. L-Phenylalanine + 2-Oxoglutarate <=> Phenylpyruvate + L-Glutamate (R00694, EC 2.6.1.1, 2.6.1.9). Catalysed by aspartate aminotransferase: V568_100566; histidinol-phosphate aminotransferase: V568_101495.

Further reactions
- Prephenate <=> 3-(4-Hydroxyphenyl)pyruvate. Prephenate + NAD+ <=> 3-(4-Hydroxyphenyl)pyruvate + CO2 + NADH + H+ (R01728, EC 1.3.1.12). Catalysed by cyclohexadieny/prephenate dehydrogenase: V568_100082.
- 3-(4-Hydroxyphenyl)pyruvate <=> L-Tyrosine. L-Tyrosine + 2-Oxoglutarate <=> 3-(4-Hydroxyphenyl)pyruvate + L-Glutamate (R00734, EC 2.6.1.1, 2.6.1.9). Catalysed by aspartate aminotransferase: V568_100566; histidinol-phosphate aminotransferase: V568_101495.
- L-Arogenate => L-Tyrosine. L-Arogenate + NAD+ <=> L-Tyrosine + CO2 + NADH + H+ (R00732, EC 1.3.1.43). Catalysed by cyclohexadieny/prephenate dehydrogenase: V568_100082.
- L-Arogenate => L-Phenylalanine. L-Arogenate <=> L-Phenylalanine + H2O + CO2 (R00691, EC 4.2.1.51). Catalysed by prephenate dehydratase: V568_102172.

Modules complete in this genome
- Shikimate pathway, phosphoenolpyruvate + erythrose-4P => chorismate (M00022)
